Organism: Mus musculus (translated from human by orthology)

Regulation collected from pathway and interaction resources:
Esr1 (Estrogen receptor) regulates transcription of [this gene product] [HTRIdb; PMID 18414489]

Target: Exd2
Identifier: Q8VEG4
Protein name: Exonuclease 3'-5' domain-containing protein 2